# Phenazine biosynthesis - Crocosphaera subtropica
KEGG pathway cyt00405
Organism: Crocosphaera subtropica (Prokaryotes > Bacteria > Cyanobacteriota > Crocosphaera)
Derived from the reference map by orthology, which does not show that the pathway is active here.
Class: Metabolism > Biosynthesis of other secondary metabolites

## Reactions
- (5S,6S)-6-Amino-5-hydroxycyclohexa-1,3-diene-1-carboxylate <=> (1R,6S)-6-Amino-5-oxocyclohex-2-ene-1-carboxylate (R09707, EC 5.3.3.17). Catalysed by trans-2,3-dihydro-3-hydroxyanthranilate isomerase: cce_1558.
- Chorismate => Anthranilate. Chorismate + L-Glutamine <=> Anthranilate + Pyruvate + L-Glutamate (R00986, EC 4.1.3.27). Catalysed by anthranilate synthase component I: trpE1 (cce_1340); anthranilate synthase component II: trpG (cce_2887).
